Pathway: D-Amino acid metabolism - Tetraodon nigroviridis (spotted green pufferfish)
KEGG pathway tng00470
Organism: Tetraodon nigroviridis (spotted green pufferfish) (Eukaryotes > Animals > Fishes > other Teleostei)
Genes are placed on KEGG's reference pathway by orthology. The organism may not use every step.
Only part of this genome's gene assignments is listed here.
Class: Metabolism > Metabolism of other amino acids

## Reactions
  cis-4-Hydroxy-D-proline => 1-Pyrroline-4-hydroxy-2-carboxylate. cis-4-Hydroxy-D-proline + Oxygen <=> 1-Pyrroline-4-hydroxy-2-carboxylate + Hydrogen peroxide (R04221, EC 1.4.3.3). Catalysed by D-amino-acid oxidase: GSTEN00029509G001.
  D-Ornithine => 5-Amino-2-oxopentanoic acid. D-Ornithine + H2O + Oxygen <=> 5-Amino-2-oxopentanoic acid + Ammonia + Hydrogen peroxide (R02457, EC 1.4.3.3). Catalysed by D-amino-acid oxidase: GSTEN00029509G001.
  D-Arginine => 5-Guanidino-2-oxopentanoate. D-Arginine + H2O + Oxygen <=> 5-Guanidino-2-oxopentanoate + Ammonia + Hydrogen peroxide (R02923, EC 1.4.3.3). Catalysed by D-amino-acid oxidase: GSTEN00029509G001.
  D-Aspartate => Oxaloacetate. D-Aspartate + H2O + Oxygen <=> Oxaloacetate + Ammonia + Hydrogen peroxide (R00359, EC 1.4.3.1). Catalysed by D-aspartate oxidase: GSTEN00035753G001.
  D-Glutamine => D-Glutamate. D-Glutamine + H2O <=> D-Glutamate + Ammonia (R01579, EC 3.5.1.2). Catalysed by glutaminase: GSTEN00003741G001, GSTEN00023662G001, GSTEN00031850G001.
  D-Serine <=> Pyruvate. D-Serine <=> Pyruvate + Ammonia (R00221, EC 4.3.1.18). Catalysed by D-serine ammonia-lyase: GSTEN00015102G001.
  D-Proline => 1-Pyrroline-2-carboxylate. D-Proline + Oxygen <=> 1-Pyrroline-2-carboxylate + Hydrogen peroxide (R02894, EC 1.4.3.3). Catalysed by D-amino-acid oxidase: GSTEN00029509G001.
